Organism: Bacillus benzoevorans. Proteins placed by automatic annotation (unreviewed entries).

Sub-pathway: 2-hydroxy-3-oxobutyl phosphate from D-ribulose 5-phosphate
Step 1 of 1: 3,4-dihydroxy-2-butanone-4-phosphate synthase (EC 4.1.99.12); GTP cyclohydrolase II (EC 3.5.4.25). Genes: ribBA (HNR53_003082, A0A7X0HT81)
  D-ribulose 5-phosphate = (2S)-2-hydroxy-3-oxobutyl phosphate + formate + H(+) [RHEA:18457]
  GTP + 4 H2O = 2,5-diamino-6-hydroxy-4-(5-phosphoribosylamino)-pyrimidine + formate + 2 phosphate + 3 H(+) [RHEA:23704]

Sub-pathway: 5-amino-6-(D-ribitylamino)uracil from GTP
Step 1 of 4: GTP cyclohydrolase II (EC 3.5.4.25). Genes: HNR53_001593 (A0A7X0HQB7)
  GTP + 4 H2O = 2,5-diamino-6-hydroxy-4-(5-phosphoribosylamino)-pyrimidine + formate + 2 phosphate + 3 H(+) [RHEA:23704]
Step 2 of 4: diaminohydroxyphosphoribosylaminopyrimidine deaminase (EC 3.5.4.26); 5-amino-6-(5-phosphoribosylamino)uracil reductase (EC 1.1.1.193). Genes: HNR53_001592 (A0A7X0HQB1)
  2,5-diamino-6-hydroxy-4-(5-phosphoribosylamino)-pyrimidine + H2O + H(+) = 5-amino-6-(5-phospho-D-ribosylamino)uracil + NH4(+) [RHEA:21868]
  5-amino-6-(5-phospho-D-ribitylamino)uracil + NADP(+) = 5-amino-6-(5-phospho-D-ribosylamino)uracil + NADPH + H(+) [RHEA:17845]

Sub-pathway: riboflavin from 2-hydroxy-3-oxobutyl phosphate and 5-amino-6-(D-ribitylamino)uracil
Step 1 of 2: 6,7-dimethyl-8-ribityllumazine synthase (EC 2.5.1.78). Genes: ribH (HNR53_003081, A0A7X0HT93)
  (2S)-2-hydroxy-3-oxobutyl phosphate + 5-amino-6-(D-ribitylamino)uracil = 6,7-dimethyl-8-(1-D-ribityl)lumazine + phosphate + 2 H2O + H(+) [RHEA:26152]

Pathway: riboflavin biosynthesis (cofactor biosynthesis) in Bacillus benzoevorans.
